A/V-type ATP synthase in Methanococcoides burtonii DSM 6242

Genome GCF_000013725.1 (Euryarchaeota); 8 of 8 orthologous groups present.

- NtpA, Archaeal/vacuolar-type H+-ATPase catalytic subunit A/Vma1 (COG1155; EC 7.1.2.2): MBUR_RS06385 (WP_011499311.1, 578 aa)
  ATP + H2O + 4 H(+)(in) = ADP + phosphate + 5 H(+)(out)
- NtpB, Archaeal/vacuolar-type H+-ATPase subunit B/Vma2 (COG1156; EC 7.1.2.2): MBUR_RS06390 (WP_011499312.1, 460 aa)
  ATP + H2O + 4 H(+)(in) = ADP + phosphate + 5 H(+)(out)
- NtpI, Archaeal/vacuolar-type H+-ATPase subunit I/STV1 (COG1269; EC 7.1.2.2): MBUR_RS06360 (WP_011499306.1, 646 aa)
  ATP + H2O + 4 H(+)(in) = ADP + phosphate + 5 H(+)(out)
- NtpE, Archaeal/vacuolar-type H+-ATPase subunit E/Vma4 (COG1390; EC 7.1.2.2): MBUR_RS06370 (WP_011499308.1, 183 aa)
  ATP + H2O + 4 H(+)(in) = ADP + phosphate + 5 H(+)(out)
- NtpD, Archaeal/vacuolar-type H+-ATPase subunit D/Vma8 (COG1394; EC 7.1.2.2): MBUR_RS06395 (WP_011499313.1, 206 aa)
  ATP + H2O + 4 H(+)(in) = ADP + phosphate + 5 H(+)(out)
- NtpF, Archaeal/vacuolar-type H+-ATPase subunit F/Vma7 (COG1436; EC 7.1.2.2): MBUR_RS06380 (WP_011499310.1, 99 aa)
  ATP + H2O + 4 H(+)(in) = ADP + phosphate + 5 H(+)(out)
- NtpC, Archaeal/vacuolar-type H+-ATPase subunit C/Vma6 (COG1527; EC 7.1.2.2): MBUR_RS06375 (WP_011499309.1, 357 aa)
  ATP + H2O + 4 H(+)(in) = ADP + phosphate + 5 H(+)(out)
- NtpH, Archaeal/vacuolar-type H+-ATPase subunit H (COG2811; EC 7.1.2.2): MBUR_RS06355 (WP_011499305.1, 108 aa)
  ATP + H2O + 4 H(+)(in) = ADP + phosphate + 5 H(+)(out)
